Pathway: Arginine and proline metabolism - Enterococcus hirae
KEGG pathway ehr00330
Organism: Enterococcus hirae (Prokaryotes > Bacteria > Bacilli > Enterococcus)
The steps and any description are KEGG's general ones. This genome's genes are matched to them by orthology.
Class: Metabolism > Amino acid metabolism

[Proline biosynthesis, glutamate => proline (module M00015, complete in this genome)]
(1) L-Glutamate => L-Glutamyl 5-phosphate. ATP + L-Glutamate <=> ADP + L-Glutamyl 5-phosphate (R00239, EC 2.7.2.11). Catalysed by glutamate 5-kinase: EHR_05455.
(2) L-Glutamyl 5-phosphate => L-Glutamate 5-semialdehyde. L-Glutamate 5-semialdehyde + Orthophosphate + NADP+ <=> L-Glutamyl 5-phosphate + NADPH + H+ (R03313, EC 1.2.1.41). Catalysed by glutamate-5-semialdehyde dehydrogenase: EHR_05450.
(3) L-Glutamate 5-semialdehyde <=> (S)-1-Pyrroline-5-carboxylate. L-Glutamate 5-semialdehyde <=> (S)-1-Pyrroline-5-carboxylate + H2O (R03314). Non-enzymatic.
(4) (S)-1-Pyrroline-5-carboxylate <=> L-Proline. L-Proline + NADP+ <=> (S)-1-Pyrroline-5-carboxylate + NADPH + H+ (R01251, EC 1.5.1.2). Catalysed by pyrroline-5-carboxylate reductase: EHR_05585.

[Further reactions]
* (S)-1-Pyrroline-5-carboxylate <=> L-Proline. L-Proline + NAD+ <=> (S)-1-Pyrroline-5-carboxylate + NADH + H+ (R01248, EC 1.5.1.2). Catalysed by pyrroline-5-carboxylate reductase: EHR_05585.
* 4-Guanidinobutanamide => 4-Guanidinobutanoate. 4-Guanidinobutanamide + H2O <=> 4-Guanidinobutanoate + Ammonia (R03180, EC 3.5.1.4). Catalysed by amidase: EHR_11765.
* Agmatine => N-Carbamoylputrescine. Agmatine + H2O <=> N-Carbamoylputrescine + Ammonia (R01416, EC 3.5.3.12). Catalysed by agmatine deiminase: EHR_01655.
* L-1-Pyrroline-3-hydroxy-5-carboxylate => Hydroxyproline. Hydroxyproline + NAD+ <=> L-1-Pyrroline-3-hydroxy-5-carboxylate + NADH + H+ (R03291, EC 1.5.1.2). Catalysed by pyrroline-5-carboxylate reductase: EHR_05585.
* L-1-Pyrroline-3-hydroxy-5-carboxylate => Hydroxyproline. Hydroxyproline + NADP+ <=> L-1-Pyrroline-3-hydroxy-5-carboxylate + NADPH + H+ (R03293, EC 1.5.1.2). Catalysed by pyrroline-5-carboxylate reductase: EHR_05585.
* L-Proline <=> D-Proline (R01255, EC 5.1.1.4). Catalysed by proline racemase: EHR_11665.
* D-Proline => 5-Aminopentanoate. 5-Aminopentanoate <=> D-Proline (R02825, EC 1.21.4.1). Catalysed by D-proline reductase (dithiol) PrdA: EHR_11635.

[Modules complete in this genome]
* Proline biosynthesis, glutamate => proline (M00015)
